Organism: Populus trichocarpa
Source: MapMan bin assignment (PLAZA 5.0)

Genes assigned to this bin (2):
- LOC7463190 (phosphopantothenate--cysteine ligase 2)
- LOC7469116 (phosphopantothenate--cysteine ligase 2)

MapMan bin: Coenzyme metabolism > coenzyme A biosynthesis > phosphopantothenoylcysteine synthetase
Identifier: 7.4.3
Parent bin: Coenzyme metabolism > coenzyme A biosynthesis
